Cytoskeleton organisation > microtubular network > microtubule dynamics > microtubule (MT) plus-end-tracking > MT plus-end-tracking protein (GPT)
Tripterygium wilfordii, MapMan bin assignment (PLAZA 5.0)

Identifier: 20.1.5.1.2
Parent bin: Cytoskeleton organisation > microtubular network > microtubule dynamics > microtubule (MT) plus-end-tracking

Genes assigned to this bin (4):
TWI38G2066, TWI63G0250, TWI74G1096, TWI77G0315
